MapMan bin: Protein biosynthesis > ribosome biogenesis > small ribosomal subunit (SSU) > SSU proteome > component RPS16
Species: Utricularia gibba
Database: MapMan bin assignment (PLAZA 5.0)
Identifier: 17.1.3.1.18
Parent bin: Protein biosynthesis > ribosome biogenesis > small ribosomal subunit (SSU) > SSU proteome

Genes assigned to this bin (2):
- unitig_21.g20738
- unitig_744.g24227
